Clusters of the STRING functional association network
Organism: Acinetobacter tandoii

Mixed, incl. Potassium ion transport, and Chaperone DnaJ, C-terminal: FM020_06740; FM020_08685; FM020_08690; FM020_08695; FM020_08115; FM020_13670; FM020_14210; FM020_14230; FM020_14235; FM020_14240; FM020_14245; FM020_14250; FM020_14255; kup
Mixed, incl. K+/H+ exchanger, and Chaperone DnaJ, C-terminal: FM020_14230; FM020_14235; FM020_14245; FM020_14250; FM020_14255
Potassium ion transport: FM020_06740; FM020_08685; FM020_08690; FM020_08695; FM020_08115; FM020_13670; kup
Mixed, incl. STAS domain, and Universal stress protein family: GCA_000760555_00039; GCA_000760555_00040; FM020_06045; FM020_09690; FM020_07935; sulP; sstT; FM020_07920; FM020_07915; GCA_000760555_02514; FM020_07910
Mixed, incl. Threonine transport, and SLC26A/SulP transporter domain: FM020_07935; sulP; sstT; FM020_07920; FM020_07915
Mixed, incl. O-Antigen nucleotide sugar biosynthesis, and Polysaccharide biosynthetic process: FM020_12525; galE; FM020_15550; galU; FM020_15560; GCA_000760555_00954; GCA_000760555_00955; GCA_000760555_00956; GCA_000760555_00957; FM020_15585; GCA_000760555_00959; GCA_000760555_00960; GCA_000760555_00961; GCA_000760555_00962; GCA_000760555_00963; GCA_000760555_00964; tviB; FM020_15630; FM020_15640; FM020_15780; FM020_15785; FM020_15790; GCA_000760555_01368; GCA_000760555_01369; GCA_000760555_01370; GCA_000760555_01371; GCA_000760555_01372; galE-2; GCA_000760555_02574; FM020_10035; FM020_13355; rfbC; rfbA; rfbD; rfbB; FM020_13380; FM020_13385; FM020_13390; FM020_13395; GCA_000760555_02940; FM020_13755; FM020_03230; FM020_03220; FM020_16550
O-Antigen nucleotide sugar biosynthesis, and Polysaccharide biosynthetic process: FM020_12525; galE; FM020_15550; galU; FM020_15560; GCA_000760555_00954; GCA_000760555_00955; GCA_000760555_00956; GCA_000760555_00957; FM020_15585; GCA_000760555_00959; GCA_000760555_00960; GCA_000760555_00961; GCA_000760555_00962; GCA_000760555_00963; GCA_000760555_00964; tviB; FM020_15630; FM020_15640; GCA_000760555_01368; GCA_000760555_01369; GCA_000760555_01370; GCA_000760555_01371; GCA_000760555_01372; galE-2; FM020_13355; rfbC; rfbA; rfbD; rfbB; FM020_13380; FM020_13385; FM020_13390; FM020_13395; FM020_13755
O-Antigen nucleotide sugar biosynthesis, and Glycosyltransferase like family 2: FM020_12525; galE; FM020_15550; galU; FM020_15560; GCA_000760555_00954; GCA_000760555_00955; GCA_000760555_00956; GCA_000760555_00957; FM020_15585; GCA_000760555_00959; GCA_000760555_00960; GCA_000760555_00961; GCA_000760555_00962; GCA_000760555_00963; GCA_000760555_00964; tviB; FM020_15630; FM020_15640; GCA_000760555_01368; GCA_000760555_01369; GCA_000760555_01370; GCA_000760555_01371; GCA_000760555_01372; galE-2; FM020_13355; rfbC; rfbA; rfbD; rfbB
O-Antigen nucleotide sugar biosynthesis, and Glycosyltransferase like family 2: FM020_12525; galE; FM020_15550; galU; FM020_15560; GCA_000760555_00954; GCA_000760555_00955; GCA_000760555_00956; GCA_000760555_00957; FM020_15585; GCA_000760555_00959; GCA_000760555_00960; GCA_000760555_00961; GCA_000760555_00962; GCA_000760555_00963; GCA_000760555_00964; tviB; FM020_15630; FM020_15640; galE-2; FM020_13355; rfbC; rfbA; rfbD; rfbB
Mixed, incl. O-Antigen nucleotide sugar biosynthesis, and Glycosyltransferase Family 4: GCA_000760555_00954; GCA_000760555_00955; GCA_000760555_00956; GCA_000760555_00957; FM020_15585; GCA_000760555_00959; GCA_000760555_00960; GCA_000760555_00961; GCA_000760555_00962; GCA_000760555_00963; GCA_000760555_00964
O-Antigen nucleotide sugar biosynthesis: GCA_000760555_00959; GCA_000760555_00961; GCA_000760555_00962; GCA_000760555_00963; GCA_000760555_00964
Mixed, incl. Glycosyltransferase Family 4, and Glycosyltransferase like family 2: GCA_000760555_00954; GCA_000760555_00955; GCA_000760555_00956; GCA_000760555_00957; FM020_15585
dTDP-rhamnose metabolic process, and Galactose metabolism: FM020_12525; galE; FM020_15550; galU; galE-2; FM020_13355; rfbC; rfbA; rfbD; rfbB
dTDP-rhamnose metabolic process: FM020_13355; rfbC; rfbA; rfbD; rfbB
Glycosyl transferase family 2, and O-Antigen nucleotide sugar biosynthesis: GCA_000760555_01368; GCA_000760555_01369; GCA_000760555_01370; GCA_000760555_01371; GCA_000760555_01372
Mitochondrial fission ELM1, and Glycosyl transferase 4-like: FM020_13380; FM020_13385; FM020_13390; FM020_13395; FM020_13755
Mixed, incl. Microbody, and Chorismate mutase type II: FM020_15780; FM020_15785; FM020_15790; GCA_000760555_02940; FM020_16550
Mixed, incl. Protein carrier chaperone, and rRNA (guanine-N7)-methylation: mnmG; rnpA; yidD; yidC; mnmE; rsmG
Mixed, incl. Nickel, and Peptidase C39 family: GCA_000760555_03256; FM020_04500; GCA_000760555_03258; GCA_000760555_03259; FM020_04485; cca
Mostly uncharacterized, incl. Thioredoxin-like superfamily, and Response to arsenic-containing substance: GCA_000760555_00046; GCA_000760555_00048; GCA_000760555_00181; GCA_000760555_00182; GCA_000760555_00183; GCA_000760555_00184; GCA_000760555_00185; GCA_000760555_00186; GCA_000760555_00187; FM020_07685; GCA_000760555_00189; GCA_000760555_00190; GCA_000760555_00192; GCA_000760555_00193; FM020_15990; FM020_02490; FM020_15685; FM020_14835; FM020_14840; FM020_14845; xerD; FM020_14855; FM020_07305; maf; FM020_07315; FM020_07325; tehB; FM020_11240; FM020_01500; FM020_01495; FM020_01490; FM020_01485; mnmC; msrB; yaaA; FM020_10435; msrA; FM020_14565; GCA_000760555_03320; arsB; FM020_04100; arsC; FM020_01400; rlmJ; FM020_01385; FM020_01380; FM020_00465; GCA_000760555_03713; FM020_16530; dsbD; FM020_16495; dsbB
Mixed, incl. Response to arsenic-containing substance, and Thioredoxin-like superfamily: GCA_000760555_00181; GCA_000760555_00182; GCA_000760555_00183; GCA_000760555_00184; GCA_000760555_00185; GCA_000760555_00186; GCA_000760555_00187; FM020_07685; GCA_000760555_00189; GCA_000760555_00190; GCA_000760555_00192; GCA_000760555_00193; FM020_15990; FM020_15685; FM020_14835; FM020_14840; FM020_14845; xerD; FM020_14855; msrB; msrA; FM020_14565; GCA_000760555_03320; arsB; FM020_04100; arsC; FM020_16530; dsbD; FM020_16495; dsbB
Mixed, incl. Periplasm, and Oxidoreductase activity, acting on a sulfur group of donors: GCA_000760555_00181; GCA_000760555_00182; GCA_000760555_00183; GCA_000760555_00184; GCA_000760555_00185; FM020_15990; FM020_15685; FM020_14835; FM020_14840; FM020_14845; xerD; FM020_14855; msrB; msrA; dsbD; FM020_16495; dsbB
Mixed, incl. Oxidoreductase activity, acting on a sulfur group of donors, and Periplasm: GCA_000760555_00181; GCA_000760555_00182; GCA_000760555_00183; GCA_000760555_00184; GCA_000760555_00185; FM020_15990; FM020_15685; msrB; msrA; dsbD; FM020_16495; dsbB
Mixed, incl. Oxidoreductase activity, acting on a sulfur group of donors, disulfide as acceptor, and Thioredoxin, conserved site: GCA_000760555_00185; FM020_15990; FM020_15685; msrB; msrA; dsbD; dsbB
Mixed, incl. DNA integration, and Nucleoside recognition: FM020_14835; FM020_14840; FM020_14845; xerD; FM020_14855
Mixed, incl. Response to arsenic-containing substance, and Protein homooligomerization: GCA_000760555_00186; GCA_000760555_00187; FM020_07685; GCA_000760555_00189; GCA_000760555_00190; GCA_000760555_00192; GCA_000760555_00193; FM020_14565; GCA_000760555_03320; arsB; FM020_04100; arsC; FM020_16530
Response to arsenic-containing substance, and Protein homooligomerization: GCA_000760555_00186; GCA_000760555_00187; FM020_07685; GCA_000760555_00189; GCA_000760555_00190
Mixed, incl. Arsenate reductase-like, and Protein homooligomerization: FM020_14565; GCA_000760555_03320; arsB; FM020_04100; arsC; FM020_16530
Mixed, incl. OmpA family, and S-adenosyl-L-methionine-dependent methyltransferase superfamily: GCA_000760555_00046; GCA_000760555_00048; FM020_07305; maf; FM020_07315; FM020_07325; tehB; FM020_11240; FM020_01500; FM020_01495; FM020_01490; FM020_01485; mnmC; yaaA; FM020_10435; FM020_01400; rlmJ; FM020_01385; FM020_01380
Mixed, incl. OmpA family, and PHP domain: GCA_000760555_00046; GCA_000760555_00048; tehB; FM020_11240; FM020_01500; FM020_01495; FM020_01490; FM020_01485; mnmC; yaaA; FM020_10435
Mixed, incl. OmpA family, and Serine aminopeptidase, S33: GCA_000760555_00046; GCA_000760555_00048; tehB; FM020_11240; yaaA; FM020_10435
Mixed, incl. PHP domain, and Intracellular septation protein A: FM020_01500; FM020_01495; FM020_01490; FM020_01485; mnmC
Mixed, incl. Maf-like protein, and Monosaccharide binding: FM020_07305; maf; FM020_07315; FM020_07325; FM020_01400; rlmJ; FM020_01385; FM020_01380
Mixed, incl. RNA helicase activity, and RNA phosphodiester bond hydrolysis, exonucleolytic: FM020_15885; FM020_07360; FM020_07535; rph; rhlB; hrpA; rne; pnp; rnr; FM020_00915; FM020_00345
Mixed, incl. Base excision repair, and TAT protein transport complex: GCA_000760555_00160; GCA_000760555_00161; GCA_000760555_00162; FM020_02430; GCA_000760555_00587; sugE; GCA_000760555_00589; GCA_000760555_00590; FM020_02410; GCA_000760555_00592; FM020_02395; mutM; nth; FM020_13555; tatA; tatB; tatC; FM020_13575; FM020_13580; lgt; FM020_13590; GCA_000760555_02950; GCA_000760555_02980; coaE; FM020_04355; FM020_04310; GCA_000760555_03297; xth; FM020_16255; FM020_16245; F4W09_13445; FM020_16235; FM020_16230; mutY; FM020_16215; FM020_16210
Mixed, incl. TAT protein transport complex, and Rhomboid-like superfamily: FM020_02430; GCA_000760555_00587; sugE; GCA_000760555_00589; GCA_000760555_00590; FM020_02410; GCA_000760555_00592; FM020_02395; FM020_13555; tatA; tatB; tatC; FM020_13575; FM020_04355; FM020_04310; GCA_000760555_03297
Mixed, incl. Copper ion binding, and methylated-DNA-[protein]-cysteine S-methyltransferase activity: FM020_02430; GCA_000760555_00587; sugE; GCA_000760555_00589; GCA_000760555_00590; FM020_02410; GCA_000760555_00592
RNA helicase activity, and Protein peptidyl-prolyl isomerization: FM020_15885; FM020_07360; rhlB; hrpA; FM020_00915
TAT protein transport complex, and Glycerophospholipid metabolism: FM020_13555; tatA; tatB; tatC; FM020_13575
Mixed, incl. Base-excision repair, and Regulation of catalytic activity: GCA_000760555_00160; GCA_000760555_00161; GCA_000760555_00162; mutM; nth; GCA_000760555_02980; coaE; xth; FM020_16255; FM020_16245; F4W09_13445; FM020_16235; FM020_16230; mutY; FM020_16215; FM020_16210
